# Phenylalanine metabolism - Mesitornis unicolor (brown roatelo)
KEGG pathway mui00360
Organism: Mesitornis unicolor (brown roatelo) (Eukaryotes > Animals > Birds > other Neoaves)
Genes are placed on KEGG's reference pathway by orthology. The organism may not use every step.
Class: Metabolism > Amino acid metabolism

## Reactions
- Phenylpyruvate <=> L-Phenylalanine. L-Phenylalanine + 2-Oxoglutarate <=> Phenylpyruvate + L-Glutamate (R00694, EC 2.6.1.1, 2.6.1.5). Catalysed by tyrosine aminotransferase: TAT (104543891); aspartate aminotransferase, cytoplasmic: GOT1 (104534356).
- Phenylpyruvate => 2-Hydroxyphenylacetate. Phenylpyruvate + Oxygen <=> 2-Hydroxyphenylacetate + CO2 (R01372, EC 1.13.11.27). Catalysed by 4-hydroxyphenylpyruvate dioxygenase: HPD (104533417).
- Phenylacetaldehyde <=> Phenylacetic acid. Phenylacetaldehyde + NAD+ + H2O <=> Phenylacetic acid + NADH + H+ (R02536, EC 1.2.1.5). Catalysed by aldehyde dehydrogenase (NAD(P)+): 104548127, 104548128.
- Phenylacetaldehyde <=> Phenylacetic acid. Phenylacetaldehyde + NADP+ + H2O <=> Phenylacetic acid + NADPH + H+ (R02537, EC 1.2.1.5). Catalysed by aldehyde dehydrogenase (NAD(P)+): 104548127, 104548128.
- Phenylpyruvate <=> 2-Hydroxy-3-phenylpropenoate (R01378, EC 5.3.2.1). Catalysed by phenylpyruvate tautomerase: 104544026, MIF (104537812).
- L-Phenylalanine => Phenylpyruvate. L-Phenylalanine + H2O + Oxygen <=> Phenylpyruvate + Ammonia + Hydrogen peroxide (R00689, EC 1.4.3.2). Catalysed by L-amino-acid oxidase: IL4I1 (104544387).
- L-Phenylalanine => Phenethylamine. L-Phenylalanine <=> Phenethylamine + CO2 (R00699, EC 4.1.1.28). Catalysed by aromatic-L-amino-acid/L-tryptophan decarboxylase: DDC (104538369).
- Phenethylamine <=> Phenylacetaldehyde. Phenethylamine + Oxygen + H2O <=> Phenylacetaldehyde + Ammonia + Hydrogen peroxide (R02613, EC 1.4.3.21, 1.4.3.4). Catalysed by monoamine oxidase: 104546479, 104546480; primary-amine oxidase: 104544037.
- L-Phenylalanine => L-Tyrosine. Tetrahydrobiopterin + L-Phenylalanine + Oxygen <=> Dihydrobiopterin + L-Tyrosine + H2O (R01795, EC 1.14.16.1). Catalysed by phenylalanine-4-hydroxylase: PAH (104541463).
